Pathway: Inositol phosphate metabolism - Candidatus Methylopumilus turicensis
KEGG pathway mbac00562
Organism: Candidatus Methylopumilus turicensis (Prokaryotes > Bacteria > Betaproteobacteria > Methylopumilus)
The steps and any description are KEGG's general ones. This genome's genes are matched to them by orthology.
Class: Metabolism > Carbohydrate metabolism

Reactions:
1D-myo-Inositol 3-phosphate => myo-Inositol. 1D-myo-Inositol 3-phosphate + H2O <=> myo-Inositol + Orthophosphate (R01187, EC 3.1.3.25). Catalysed by myo-inositol-1(or 4)-monophosphatase: suhB (BN1209_0525).
Inositol 1-phosphate => myo-Inositol. Inositol 1-phosphate + H2O <=> myo-Inositol + Orthophosphate (R01185, EC 3.1.3.25). Catalysed by myo-inositol-1(or 4)-monophosphatase: suhB.
Glycerone phosphate => D-Glyceraldehyde 3-phosphate. D-Glyceraldehyde 3-phosphate <=> Glycerone phosphate (R01015, EC 5.3.1.1). Catalysed by triosephosphate isomerase (TIM): tpiA (BN1209_1263).
myo-Inositol 4-phosphate => myo-Inositol. myo-Inositol 4-phosphate + H2O <=> myo-Inositol + Orthophosphate (R01186, EC 3.1.3.25). Catalysed by myo-inositol-1(or 4)-monophosphatase: suhB.
